Organism: Pseudorhodoplanes sinuspersici RIPI110, genome GCF_002119765.1 (Alphaproteobacteria); 8 of 10 orthologous groups of one pathway present.

- ThrA, Homoserine dehydrogenase (COG0460; EC 1.1.1.3): CAK95_RS24780 (WP_086090344.1, 440 aa)
  (1) L-homoserine + NAD(+) = L-aspartate 4-semialdehyde + NADH + H(+). (2) L-homoserine + NADP(+) = L-aspartate 4-semialdehyde + NADPH + H(+)
- MetC, Cystathionine gamma-synthase (COG0626; EC 2.5.1.48): CAK95_RS24220 (WP_086090244.1, 393 aa), CAK95_RS24910 (WP_086090366.1, 389 aa), CAK95_RS26350 (WP_086090650.1, 393 aa)
  O-succinyl-L-homoserine + L-cysteine = L,L-cystathionine + succinate + H(+)
- MET2, Homoserine O-acetyltransferase (COG2021; EC 2.3.1.31): CAK95_RS12160 (WP_086088159.1, 396 aa)
  L-homoserine + acetyl-CoA = O-acetyl-L-homoserine + CoA
- MET17, O-acetylhomoserine sulfhydrylase (COG2873; EC 2.5.1.49): CAK95_RS22635 (WP_086089977.1, 426 aa)
  O-acetyl-L-homoserine + methanethiol = L-methionine + acetate + H(+)
- MetE, Methionine synthase II (cobalamin-independent) (COG0620; EC 2.1.1.14): CAK95_RS05750 (WP_086087062.1, 378 aa), CAK95_RS05940 (WP_086087094.1, 343 aa), CAK95_RS06110 (WP_086087122.1, 369 aa), CAK95_RS06115 (WP_086087123.1, 342 aa), CAK95_RS06135 (WP_086087126.1, 369 aa), CAK95_RS09640 (WP_086087719.1, 388 aa), CAK95_RS12565 (WP_086088220.1, 369 aa), CAK95_RS12700 (WP_086088245.1, 393 aa), CAK95_RS14895 (WP_086088612.1, 350 aa), CAK95_RS15280 (WP_157699635.1, 389 aa), CAK95_RS16035 (WP_086088816.1, 369 aa), CAK95_RS18445 (WP_086089238.1, 388 aa), CAK95_RS18555 (WP_086089259.1, 369 aa), CAK95_RS20680 (WP_245303479.1, 352 aa), CAK95_RS21205 (WP_086089721.1, 399 aa), CAK95_RS26170 (WP_086090619.1, 374 aa)
  5-methyltetrahydropteroyltri-L-glutamate + L-homocysteine = tetrahydropteroyltri-L-glutamate + L-methionine
- MetH1, Methionine synthase I (cobalamin-dependent), methyltransferase domain (COG0646; EC 2.1.1.13): CAK95_RS01840 (WP_245303934.1, 1244 aa)
  (6S)-5-methyl-5,6,7,8-tetrahydrofolate + L-homocysteine = (6S)-5,6,7,8-tetrahydrofolate + L-methionine
- MetH2, Methionine synthase I, cobalamin-binding domain (COG1410; EC 2.1.1.13): CAK95_RS01840 (WP_245303934.1, 1244 aa)
  (6S)-5-methyl-5,6,7,8-tetrahydrofolate + L-homocysteine = (6S)-5,6,7,8-tetrahydrofolate + L-methionine
- MetK, S-adenosylmethionine synthetase (COG0192; EC 2.5.1.6): CAK95_RS09195 (WP_086091301.1, 423 aa)
  L-methionine + ATP + H2O = S-adenosyl-L-methionine + phosphate + diphosphate
Not found in this genome: MetA (COG1897), MetK2 (COG1812)

Pathway or system: Methionine biosynthesis.
